A KEGG organism pathway
Organism: Anaerobacillus isosaccharinicus (Prokaryotes > Bacteria > Bacilli > Anaerobacillus)
Projected from a reference pathway through KEGG orthologs, so not all of it need apply to this organism.

Reactions:
- L-Glutamate => L-Glutamyl 5-phosphate. ATP + L-Glutamate <=> ADP + L-Glutamyl 5-phosphate (R00239, EC 2.7.2.11). Catalysed by glutamate 5-kinase: proB (AWH56_025750).
- L-Glutamyl 5-phosphate => L-Glutamate 5-semialdehyde. L-Glutamate 5-semialdehyde + Orthophosphate + NADP+ <=> L-Glutamyl 5-phosphate + NADPH + H+ (R03313, EC 1.2.1.41). Catalysed by glutamate-5-semialdehyde dehydrogenase: AWH56_025755.

The pathway described above: Carbapenem biosynthesis - Anaerobacillus isosaccharinicus
KEGG pathway aia00332
Class: Metabolism > Biosynthesis of other secondary metabolites
